# TNFSF10
Organism: Homo sapiens
Modification: phosphorylation
Evidence: text mining, prediction, high-throughput screens or automatic expansion of pathway diagrams; not curated as such by hand; the effect may be indirect
Protein name: Tumor necrosis factor ligand superfamily member 10

Proteins and sites reported downstream:
- CASP8: Tyr380 [REACH; PMID 27821809]
- GSK3B: Tyr216 [REACH; PMID 14617795]
- H2AX: Ser140 [REACH, Sparser; PMID 25277183]
- MAPK1: Thr185 [NCI-PID; PMID 11278665, 12668516]; Tyr187 [NCI-PID; PMID 11278665, 12668516]
- MAPK3: Thr202 [BEL-Large-Corpus, NCI-PID; PMID 11278665, 12668516, 14715858]; Tyr204 [NCI-PID; PMID 11278665, 12668516]
- NOS3: Ser1177 [REACH; PMID 28594389]
- SRC: Tyr530 [Sparser; PMID 27821809]